# Protein translocation > peroxisome > PEX19 insertion system

Organism: Zoysia japonica ssp. nagirizaki
Source: MapMan bin assignment (PLAZA 5.0)

Protein translocation > peroxisome > PEX19 insertion system > chaperone component PEX19 (1):
- Zjn_sc00022.1.g06410.1.sm.mkhc

Protein translocation > peroxisome > PEX19 insertion system > membrane anchor component PEX3 (1):
Zjn_sc00107.1.g01510.1.am.mkhc

Protein translocation > peroxisome > PEX19 insertion system > PEX3-recruiting component PEX16 (1):
Zjn_sc00152.1.g00880.1.sm.mkhc

Identifier: 23.4.2
Parent bin: Protein translocation > peroxisome
Child terms with annotated genes: Protein translocation > peroxisome > PEX19 insertion system > chaperone component PEX19 (1); Protein translocation > peroxisome > PEX19 insertion system > membrane anchor component PEX3 (1); Protein translocation > peroxisome > PEX19 insertion system > PEX3-recruiting component PEX16 (1)
